MapMan bin: Solute transport > carrier-mediated transport > IT superfamily > DASS family > dicarboxylate:malate antiporter (DIT)
Species: Saccharum spontaneum
Database: MapMan bin assignment (PLAZA 5.0)
Identifier: 24.2.7.1.2
Parent bin: Solute transport > carrier-mediated transport > IT superfamily > DASS family

Genes assigned to this bin (12):
Sspon.02G0012630-1A, Sspon.02G0012630-1P, Sspon.02G0012630-2B, Sspon.02G0012630-2P, Sspon.02G0012630-3D, Sspon.02G0012630-3P, Sspon.02G0027800-1A, Sspon.02G0027800-2B, Sspon.02G0027800-3D, Sspon.04G0018720-1A, Sspon.04G0018720-2B, Sspon.04G0018720-3D
